Lysine biosynthesis II

Organism: Corchorus capsularis
Source: Plant Reactome R-CCP-1119283; GO: obsolete L-lysine biosynthetic process via diaminopimelate and L-2-acetamido-6-oxoheptanedioate (GO:0033360)

Inferred computationally, by protein orthology, from the curated rice pathway; names of forms and residue numbers follow that pathway's proteins.

Parent pathway: Amino acid biosynthesis

Steps, following the curated links (steps without a link are placed after those that make their inputs):

Reaction 1: aspartate kinase
Reaction: L-Asp + ATP → L-aspartyl-4-phosphate + ADP
Takes place in: cytosol
Catalysed by: aspartate kinase, aspartate kinase activity (EC 2.7.2.4)
Where:
  L-Asp = L-aspartate(1-)
  L-aspartyl-4-phosphate = 4-phospho-L-aspartic acid
  aspartate kinase = any of Homologues of aspartokinase (LOC_OS03G63330.1), CCACVL1_08006
  Homologues of aspartokinase (LOC_OS03G63330.1) = any of CCACVL1_10119, CCACVL1_08202
Leads to: step 2
Leads on, in another pathway, to: aspartate-semialdehyde dehydrogenase plastidic (in Lysine biosynthesis VI)

Reaction 2: aspartate-semialdehyde dehydrogenase
Reaction: L-aspartyl-4-phosphate + NADPH + H+ → L-aspartate-semialdehyde + NADP+ + Pi
Takes place in: cytosol
Catalysed by: CCACVL1_07841, aspartate-semialdehyde dehydrogenase (NADP+) activity (EC 1.2.1.11)
Where:
  L-aspartate-semialdehyde = L-aspartic 4-semialdehyde
Leads to: step 3
Leads on, in another pathway, to: homoserine dehydrogenase (in Homoserine biosynthesis)

Reaction 3: dihydrodipicolinate synthase
Reaction: L-aspartate-semialdehyde + PYR → L-2,3-dihydrodipicolinate + 2 H2O
Takes place in: cytosol
Catalysed by: CCACVL1_14266, 4-hydroxy-tetrahydrodipicolinate synthase activity (EC 4.3.3.7)
Where:
  PYR = pyruvate
  L-2,3-dihydrodipicolinate = (S)-2,3-dihydrodipicolinic acid
Leads to: step 4
Leads on, in another pathway, to: dihydrodipicolinate reductase plastidic (in Lysine biosynthesis VI)

Reaction 4: dihydrodipicolinate reductase
Reaction: L-2,3-dihydrodipicolinate + NAD(P)H + H+ → tetrahydrodipicolinate + NAD(P)+
Takes place in: cytosol
Catalysed by: dihydrodipicolinate reductase, 4-hydroxy-tetrahydrodipicolinate reductase activity (EC 1.17.1.8)
Where:
  NAD(P)H = any of NADH, NADPH
  tetrahydrodipicolinate = (S)-2,3,4,5-tetrahydrodipicolinate(2-)
  NAD(P)+ = any of NAD+, NADP+
  dihydrodipicolinate reductase = any of CCACVL1_09873, CCACVL1_10854, Homologues of glyceraldehyde-3-phosphate dehydrogenase (LOC_OS04G40950.1), CCACVL1_14342, Homologues of glyceraldehyde-3-phosphate dehydrogenase (LOC_OS08G03290.1)
  Homologues of glyceraldehyde-3-phosphate dehydrogenase (LOC_OS04G40950.1) = any of CCACVL1_17214, CCACVL1_24177, CCACVL1_08702
  Homologues of glyceraldehyde-3-phosphate dehydrogenase (LOC_OS08G03290.1) = any of CCACVL1_17214, CCACVL1_24177, CCACVL1_08702
Leads on, in another pathway, to: diaminopimelate aminotransferase plastidic (in Lysine biosynthesis VI)

Reaction 5: diaminopimelate decarboxylase
Reaction: meso-diaminopimelate → CO2 + L-Lys
Takes place in: cytosol
Catalysed by: CCACVL1_16805, diaminopimelate decarboxylase activity (EC 4.1.1.20)
Where:
  meso-diaminopimelate = meso-2,6-diaminopimelic acid
  L-Lys = L-lysinium(1+)

Participating genes (12): CCACVL1_07841, CCACVL1_08006, CCACVL1_08202, CCACVL1_08702, CCACVL1_09873, CCACVL1_10119, CCACVL1_10854, CCACVL1_14266, CCACVL1_14342, CCACVL1_16805, CCACVL1_17214, CCACVL1_24177